CARD10: predicted functional interactions
Reactome functional interaction network. Organism: Homo sapiens.

CARD10 has a predicted functional interaction (classifier score) with BCL10 (0.93).